MapMan bin: Phytohormone action > abscisic acid > biosynthesis > neoxanthin biosynthesis cofactor (NXD1)
Species: Asparagus officinalis
Database: MapMan bin assignment (PLAZA 5.0)
Identifier: 11.1.1.3
Parent bin: Phytohormone action > abscisic acid > biosynthesis

Genes assigned to this bin (1):
- evm.TU.AsparagusV1_03.980.V1.1
